A KEGG organism pathway
Organism: Thermoplasma volcanium (Prokaryotes > Archaea > Thermoplasmatota > Thermoplasma)
The steps and any description are KEGG's general ones. This genome's genes are matched to them by orthology.

Genes:
- TVG0135483: hypothetical protein [K01897; EC 6.2.1.3]
- TVG0201218: isocitrate dehydrogenase [K00031; EC 1.1.1.42]
- TVG0062871: superoxide dismutase [K04564; EC 1.15.1.1]

This pathway is Peroxisome - Thermoplasma volcanium.
KEGG pathway tvo04146
Class: Cellular Processes > Transport and catabolism
